Pathway: Quorum sensing - Brevibacillus agri
KEGG pathway bagr02024
Organism: Brevibacillus agri (Prokaryotes > Bacteria > Bacilli > Brevibacillus)
Projected from a reference pathway through KEGG orthologs, so not all of it need apply to this organism.
Only part of this genome's gene assignments is listed here.
Class: Cellular Processes > Cellular community - prokaryotes

Genes
* trpE (BA6348_16730): anthranilate synthase component I [K01657; EC 4.1.3.27]
* BA6348_14645: long-chain fatty acid--CoA ligase [K01897; EC 6.2.1.3]
* BA6348_20520: long-chain fatty acid--CoA ligase [K01897; EC 6.2.1.3]
* BA6348_22440: long-chain fatty acid--CoA ligase [K01897; EC 6.2.1.3]
* BA6348_06530: ABC transporter substrate-binding protein [K01999]
* BA6348_20485: branched-chain amino acid ABC transporter substrate-binding protein [K01999]
* BA6348_10260: peptide ABC transporter substrate-binding protein [K02035]
* BA6348_15775: glutathione ABC transporter substrate-binding protein [K02035]
* BA6348_19015: ABC transporter substrate-binding protein [K02035]
* BA6348_02710: ABC transporter permease [K02054]
* yajC (BA6348_19625): preprotein translocase subunit YajC [K03210]
* BA6348_03000: preprotein translocase YidC [K03217]
* spo0A (BA6348_17355): two-component system, response regulator, stage 0 sporulation protein A [K07699]
* BA6348_05655: accessory regulator AgrB [K07813]
* BA6348_22950: Crp/Fnr family transcriptional regulator [K10914]
* ribD (BA6348_07375): diaminohydroxyphosphoribosylaminopyrimidine deaminase / 5-amino-6-(5-phosphoribosylamino)uracil reductase [K11752; EC 3.5.4.26, 1.1.1.193]
* BA6348_05315: serine protease [K14645; EC 3.4.21.-]
* BA6348_19160: ABC transporter substrate-binding protein [K15580]
* BA6348_26345: peptide ABC transporter substrate-binding protein [K15580]
* BA6348_15815: ABC transporter permease [K15582]
* BA6348_20245: ABC transporter permease [K15582]
* BA6348_09320: ABC transporter ATP-binding protein [K15583]
* BA6348_20155: peptidase S8 [K20276]
